Organism: Regulus satrapa. Proteins placed by automatic annotation (unreviewed entries).

Sub-pathway: acetoacetate and fumarate from L-phenylalanine
Step 1 of 6: phenylalanine 4-monooxygenase (EC 1.14.16.1). Genes: Pah (REGSAT_R13505, A0A7K4XAJ4)
  (6R)-L-erythro-5,6,7,8-tetrahydrobiopterin + L-phenylalanine + O2 = (4aS,6R)-4a-hydroxy-L-erythro-5,6,7,8-tetrahydrobiopterin + L-tyrosine [RHEA:20273]
Step 2 of 6: tyrosine transaminase (EC 2.6.1.5); aromatic-amino-acid transaminase (EC 2.6.1.57). Genes: Tat (REGSAT_R07568, A0A7K4XD50)
  L-tyrosine + 2-oxoglutarate = 3-(4-hydroxyphenyl)pyruvate + L-glutamate [RHEA:15093]
Step 4 of 6: homogentisate 1,2-dioxygenase (EC 1.13.11.5). Genes: Hgd (REGSAT_R13331, A0A7K4XY74)
  homogentisate + O2 = 4-maleylacetoacetate + H(+) [RHEA:15449]
Step 5 of 6: maleylacetoacetate isomerase (EC 5.2.1.2); glutathione transferase (EC 2.5.1.18). Genes: Gstz1 (REGSAT_R06037, A0A7K4Y1U3)
  4-maleylacetoacetate = 4-fumarylacetoacetate [RHEA:14817]
  RX + glutathione = an S-substituted glutathione + a halide anion + H(+) [RHEA:16437]
Step 6 of 6: fumarylacetoacetase (EC 3.7.1.2). Genes: Fah (REGSAT_R11426, A0A7K4XPU2)
  4-fumarylacetoacetate + H2O = acetoacetate + fumarate + H(+) [RHEA:10244]

Pathway: L-phenylalanine degradation (amino-acid degradation) in Regulus satrapa.
